EMBL GEMs Lactobacillus mellifer Bin4, a genome-scale metabolic model of Lactobacillus mellifer Bin4: subsystems with one or two reactions
The model file names no subsystems; reactions are grouped by the subsystem or pathway that their identifiers have in BiGG, VMH, KEGG or MetaCyc, so a group may be only a fragment of its pathway.

Aromatic Compounds Degradation, B Ketoadipate pathway
- Succinyl-CoA + 3-Oxoadipate -> 3-Oxoadipyl-CoA + Succinate in the cytosol. 3-oxoadipate CoA-transferase (EC 2.8.3.6), no gene assigned.

Benzoate degradation
- CoA + 3-Oxoadipyl-CoA -> Acetyl-CoA + Succinyl-CoA in the cytosol. 3-oxoadipyl-CoA thiolase (EC 2.3.1.174), encoded by WP_046317001.1.

Tyrosine metabolism
- H+ + 5-Carboxy-2-oxohept-3-enedioate -> CO2 + 2-Hydroxyhepta-2-4-dienedioate in the cytosol. 5 carboxy 2 oxohept 3 enedioate decarboxylation, no gene assigned.

Aminosugars metabolism
- N-Acetyl-D-glucosamine 6-phosphate <-> N-Acetyl-D-glucosamine 1-phosphate in the cytosol. Phosphoacetylglucosamine mutase (EC 5.4.2.3), no gene assigned.

Carbohydrate Metabolism
- (S)-2-Acetolactate + H+ -> CO2 + R Acetoin in the cytosol. Acetolactate decarboxylase (EC 4.1.1.5), encoded by WP_046317376.1.

Lipids
- O2 + 2 2-Methylbutanoyl-CoA -> 2 H2O + 2 Trans-2-Methylbut-2-enoyl-CoA in the cytosol. Acyl CoA dehydrogenase  2 methylbutnoyl CoA (EC 1.3.99.2), no gene assigned.
- NAD+ + 3-Hydroxy-2-methylpropanoate -> H+ + NADH + S Methylmalonate semialdehyde in the cytosol. 3 hydroxyacyl CoA dehydrogenase, no gene assigned.

Pyruvate Met
- Acetyl phosphate + H2O -> Acetate + H+ + Phosphate in the cytosol. Acylphosphatase (2) (EC 3.6.1.7), encoded by WP_046316046.1.

Nucleotide Metabolism
- AMP + Inorganic triphosphate <-> ADP + Diphosphate in the cytosol. Adenylate kinase (Inorganic triphosphate) (EC 2.7.4.3), encoded by WP_046315629.1.
- ATP + Ammonium + UTP -> ADP + CTP + 2 H+ + Phosphate in the cytosol. CTP synthase  NH3 (EC 6.3.4.2), encoded by WP_046317466.1.

Nucleotides
- DAMP + DATP <-> 2 DADP in the cytosol. Adenylate kinase (d form), encoded by WP_046315629.1.

TCA cycle
- NAD+ + Dihydrolipoamide -> H+ + NADH + Lipoamide in the cytosol. Pyruvate dehydrogenase (dihydrolipoamide dehydrogenase) reversible (EC 1.8.1.4), encoded by WP_046316602.1 or WP_046316641.1.
- 2-Oxoglutarate + H+ + Lipoamide <-> CO2 + S Succinyldihydrolipoamide in the cytosol. Oxoglutarate dehydrogenase (lipoamide) (EC 1.2.4.2), no gene assigned.

Glycerolipid metabolism
- D-Glyceraldehyde + H+ + NADPH -> Glycerol + NADP+ in the cytosol. Alcohol dehydrogenase  glycerol  NADP (EC 1.1.1.72), encoded by WP_046315476.1.
- ATP + Dihydroxyacetone -> ADP + Dihydroxyacetone phosphate + H+ in the cytosol. Dihydroxyacetone kinase (EC 2.7.1.29), encoded by WP_046315404.1 or WP_046316335.1.

1 2 Propanediol Catabolism
- H+ + NADH + Propanal <-> NAD+ + 1-Propanol in the cytosol. Alcohol dehydrogenase Propanal (EC 1.1.1.202), encoded by WP_046315880.1.
- CoA + NAD+ + Propanal <-> H+ + NADH + Propanoyl-CoA in the cytosol. Methylmalonate-semialdehyde dehydrogenase (propanol) (EC 1.2.1.87), encoded by WP_046315548.1 or WP_046315879.1.

Ubiquinone Biosynthesis
- 2-Demethylmenaquinone 8 + S-Adenosyl-L-methionine + H+ -> S-Adenosyl-L-homocysteine + Menaquinol 8 in the cytosol. S-adenosylmethione:2-demthylmenaquinone methyltransferase (menaquinone 8), no gene assigned.

beta-Alanine metabolism
- Beta-Alanine + Pyruvate <-> L-Alanine + Malonate semialdehyde in the cytosol. B alanine pyruvate aminotransferase (EC 2.6.1.18), no gene assigned.

ATP-driven transport
- ATP [cytosol] + H2O [cytosol] + L-Arginine [extracellular space] -> ADP [cytosol] + L-Arginine [cytosol] + H+ [cytosol] + Phosphate [cytosol]. L-arginine transport via ABC system (EC 3.6.3.21), encoded by WP_046316671.1 and WP_046316673.1 and WP_046317902.1.
- ATP [cytosol] + H2O [cytosol] + L-Lysine [extracellular space] -> ADP [cytosol] + H+ [cytosol] + L-Lysine [cytosol] + Phosphate [cytosol]. L-lysine transport via ABC system (EC 3.6.3.21), encoded by WP_084616722.1.

Aromatic Compound degradation
- ATP + CoA + 4 H+ + Benzoate -> AMP + Diphosphate + Benzoyl-CoA in the cytosol. Benzoate CoA ligase (EC 6.2.1.25), no gene assigned.
- CoA + 4 H+ + O-Succinylbenzoyl-CoA <-> Succinyl-CoA + Benzoyl-CoA in the cytosol. Benzoylsuccinyl-CoA thiolase, no gene assigned.

Glycine, serine and threonine metabolism
- Betaine aldehyde + H2O + NAD+ -> Glycine betaine + 2 H+ + NADH in the cytosol. Betaine-aldehyde dehydrogenase (EC 1.2.1.8), no gene assigned.
- Glycine + H+ + Lipoylprotein -> CO2 + S Aminomethyldihydrolipoylprotein in the cytosol. Glycine-cleavage complex (EC 1.4.4.2), no gene assigned.

Starch and sucrose metabolism
- H2O + Cellobiose -> 2 D-Glucose in the cytosol. Beta-glucosidase (EC 3.2.1.74), encoded by WP_046316140.1.
- H2O + Maltose -> 2 D-Glucose in the cytosol. Alpha glucosidase (EC 3.2.1.20), encoded by WP_046316321.1.

Nitrogen metabolism
- ATP + CO2 + Ammonium <-> ADP + Carbamoyl phosphate + 2 H+ in the cytosol. Carbamate kinase (EC 2.7.2.2), encoded by WP_046315365.1.

Lipid & Cell Wall Metabolism
- H2O + 0.02 CDPdiacylglycerol (Saureus) -> CMP + 2 H+ + 0.02 Phosphatidate (Saureus) in the cytosol. CDP-Diacylglycerol pyrophostatase (Saureus), no gene assigned.
- CTP + H+ + 0.02 Phosphatidate (Saureus) <-> Diphosphate + 0.02 CDPdiacylglycerol (Saureus) in the cytosol. CDP-Diacylglycerol synthetase (Saureus), encoded by WP_046316244.1.

Cellulose Metabolism
- 2 H2O + Cellulose (n=6 repeating units) -> 3 Cellobiose in the cytosol. Celluase, no gene assigned.

Other Amino Acid Metabolism
- Choline + NAD+ -> Betaine aldehyde + H+ + NADH in the cytosol. Choline dehydrogenase (EC 1.1.1.1), encoded by WP_046317603.1.

Secondary transporters
- H+ [extracellular space] + Chorismate [extracellular space] <-> Chorismate [cytosol] + H+ [cytosol]. Chorismate transport inout via proton symport, no gene assigned.
- H+ [extracellular space] + D-Sorbitol [extracellular space] -> H+ [cytosol] + D-Sorbitol [cytosol]. D sorbitol transport in via proton symport, no gene assigned.

Polyprenyl Metabolism
- Farnesyl diphosphate + 7 Isopentenyl diphosphate -> 7 Diphosphate + All trans Decaprenyl diphosphate in the cytosol. Decaprenyl synthase (EC 2.5.1.91), no gene assigned.
- Isopentenyl diphosphate + All trans Decaprenyl diphosphate -> Diphosphate + Undecaprenyl diphosphate in the cytosol. Undecaprenyl-diphosphate synthase, encoded by WP_046316242.1.

Fatty Acid Metabolism
- ATP + 9 CoA + 7 FAD + 8 H2O + 8 NAD+ + Octadecenoate (n-C18:1) -> 9 Acetyl-CoA + AMP + 7 FADH2 + 8 H+ + 8 NADH + Diphosphate in the cytosol. FAO10, no gene assigned.
- 3 H+ + Malonyl-CoA + 2 NADPH + Octadecanoate (n-C18:0) -> CO2 + CoA + H2O + 2 NADP+ + Arachidic acid in the cytosol. FAS200, no gene assigned.

Fatty acid synthesis
- 3 H+ + Malonyl-[acyl-carrier protein] + 2 NADPH + Octadecanoyl-ACP (n-C18:0ACP) -> Acyl carrier protein + CO2 + H2O + 2 NADP+ + Eicosanoyl-ACP (n-C20:0) in the cytosol. Fatty acid biosynthesis (n-C20:0), no gene assigned.

Fructose and mannose metabolism
- D-Fructose 1-phosphate <-> Dihydroxyacetone phosphate + D-Glyceraldehyde in the cytosol. D Fructose 1 phosphate D glyceraldehyde 3 phosphate lyase (EC 4.1.2.13), encoded by WP_046315351.1 or WP_046315543.1.
- NAD+ + D-Sorbitol -> D-Fructose + H+ + NADH in the cytosol. D sorbitol dehydrogenase  D fructose producing (EC 1.1.1.15), encoded by WP_046316329.1 or WP_046317782.1 or WP_046318002.1.

Phosphate and sulfur
- O2 + Flavin mononucleotide reduced + Sulfoacetate -> FMN + Glyoxylate + H+ + H2O + Sulfite in the cytosol. FMN dependent monooxygenase  sulfoacetate, no gene assigned.
- 4 H+ + 3 NADPH + Sulfite -> 3 H2O + Hydrogen sulfide + 3 NADP+ in the cytosol. Sulfite reductase  NADPH2 (EC 1.8.1.2), encoded by WP_046317010.1.

One carbon pool by folate
- 5,6,7,8-Tetrahydrofolate + S Aminomethyldihydrolipoylprotein -> 5,10-Methylenetetrahydrofolate + Ammonium + Dihydrolipolprotein in the cytosol. Glycine cleavage complex (EC 2.1.2.10), no gene assigned.

Putative Transporters
- D-Glucarate [extracellular space] + H+ [extracellular space] <-> D-Glucarate [cytosol] + H+ [cytosol]. D-glucarate transport via proton symport, reversible, no gene assigned.

Glutamate metabolism
- ATP + L-Glutamate + Ammonium -> ADP + L-Glutamine + H+ + Phosphate in the cytosol. Glutamine synthetase (EC 6.3.1.2), encoded by WP_046316071.1.

Glucan Metabolism
- 3 H2O + Beta-1,3/1,4-glucan (Barley, n=4, Glc beta1->3,4 Glc) -> 4 D-Glucose in the cytosol. Glucan hydrolysis by beta-1,4- and beta-1,3 glucosidase, encoded by WP_046316140.1.
- 5 H2O + Beta-1,3/1,4-glucan (Barley, n=6, Glc beta1->3,4 Glc) -> 6 D-Glucose in the cytosol. Glucan hydrolysis by beta-1,4- and beta-1,3 glucosidase, encoded by WP_046316140.1.

Glyoxylate and dicarboxylate metabolism
- Glycolate + O2 -> Glyoxylate + Hydrogen peroxide in the cytosol. Glycolate oxidase (EC 1.1.3.15), no gene assigned.

Calvin cycle/Pentose phosphate pathway
- (R)-S-Lactoylglutathione <-> Reduced glutathione + Methylglyoxal in the cytosol. Glyoxalase I; Ni-dependent (EC 4.4.1.5), no gene assigned.

Central Metabolism
- Butanoyl-CoA <-> Isobutyryl-CoA in the cytosol. Isobutyryl-CoA mutase (EC 5.4.99.13), no gene assigned.
- Myo-Inositol + NAD+ -> H+ + NADH + 2-Inosose in the cytosol. Inositol 2-dehydrogenase (EC 1.1.1.18), encoded by WP_046316323.1 or WP_046317393.1.

Laminarine Metabolism
- H2O + Laminaribiose -> 2 D-Glucose in the cytosol. Laminaribiase, encoded by WP_046316140.1.

Inositol phosphate metabolism
- D-Glucose 6-phosphate -> 1D-myo-Inositol 1-phosphate in the cytosol. Myo Inositol 1 phosphate synthase (EC 5.5.1.4), no gene assigned.

Inositol Metabolism
- CoA + Malonate semialdehyde + NAD+ -> Acetyl-CoA + CO2 + NADH in the cytosol. Methylmalonate-semialdehyde dehydrogenase (malonic semialdehyde) (EC 1.2.1.27), encoded by WP_046315548.1.

Nicotinate and nicotinamide metabolism
- H+ + Nicotinate + 5-Phospho-alpha-D-ribose 1-diphosphate -> Nicotinate D-ribonucleotide + Diphosphate in the cytosol. NAPRTase (EC 2.4.2.11), encoded by WP_046317055.1.

Biomass and maintenance functions
- ATP + H2O -> ADP + H+ + Phosphate in the cytosol. Nucleoside-triphosphatase (ATP) (EC 3.6.4.9), encoded by WP_046316184.1 or WP_046316265.1 or WP_046317431.1.
- ATP + H2O -> ADP + H+ + Phosphate in the cytosol. ATP maintenance requirement (EC 3.6.1.15, 3.6.1.3, 3.6.1.5), spontaneous (no gene).

Propanoate metabolism
- ATP + Bicarbonate + Propanoyl-CoA -> ADP + H+ + (S)-Methylmalonyl-CoA + Phosphate in the cytosol. Propionyl-CoA carboxylase (EC 6.4.1.3), no gene assigned.

Histidine metabolism
- ATP + Alpha-D-Ribose 5-phosphate <-> AMP + H+ + 5-Phospho-alpha-D-ribose 1-diphosphate in the cytosol. Phosphoribosylpyrophosphate synthetase (EC 2.7.6.1), encoded by WP_046317475.1.

Pyridoxine Metabolism
- 2 Hydrogen peroxide + Pyridoxamine -> 2 H2O + Ammonium + 0.5 O2 + Pyridoxal in the cytosol. Pyridoxal oxidase (EC 1.4.3.5), no gene assigned.

Raffinose Metabolism
- H2O + Raffinose -> D-Fructose + Melibiose in the cytosol. Raffinose hydrolyzing enzyme (EC 3.2.1.26), encoded by WP_046315336.1 or WP_046315927.1.

Pentose and glucuronate interconversions
- ATP + D-Ribulose -> ADP + H+ + D-Ribulose 5-phosphate in the cytosol. RBK Dr (EC 2.7.1.16, 2.7.1.47), encoded by WP_046315253.1.

Glycogen and sucrose metabolism
- D-Fructose 6-phosphate + UDPglucose -> H+ + Sucrose 6-phosphate + UDP in the cytosol. Sucrose phosphate synthase (EC 2.4.1.14), no gene assigned.

Alanine, aspartate and glutamate metabolism
- Pyruvate + L-Serine <-> L-Alanine + Hydroxypyruvate in the cytosol. Serine-pyruvate aminotransferase (EC 2.6.1.51), no gene assigned.

SUC transport
- ATP [cytosol] + H2O [cytosol] + Sucrose [extracellular space] -> ADP [cytosol] + H+ [cytosol] + Phosphate [cytosol] + Sucrose [cytosol]. Sucrose transport in via ABC transport, no gene assigned.

Lipopolysaccharide biosynthesis
- DTDP-L-rhamnose + NADP+ <-> DTDP-4-dehydro-6-deoxy-L-mannose + H+ + NADPH in the cytosol. DTDP-4-dehydrorhamnose reductase (EC 1.1.1.133), encoded by WP_046316933.1.

Nucleotide interconversion
- DUMP + Reduced FMN + 5,10-Methylenetetrahydrofolate -> DTMP + FMN + 5,6,7,8-Tetrahydrofolate in the cytosol. TMDSf (EC 2.1.1.45), no gene assigned.

Thiamine metabolism
- H2O + Thiamin -> 4-Amino-5-hydroxymethyl-2-methylpyrimidine + 4-Methyl-5-(2-hydroxyethyl)-thiazole + H+ in the cytosol. Thiaminase (EC 3.5.99.2), no gene assigned.

Aminosugar metabolism
- H2O + UDP-N-acetyl-D-glucosamine -> N-Acetyl-D-mannosamine + H+ + UDP in the cytosol. UDP-N-acetyl-D-glucosamine 2-epimerase (Hydrolysis) (EC 5.1.3.7), encoded by WP_046317014.1.

Xylan Metabolism
- 2 H2O + Xylotriose <-> 3 D-Xylose in the cytosol. Exo-xylosidase, encoded by WP_046316140.1.
- H2O + Xylobiose <-> 2 D-Xylose in the cytosol. Exo-xylosidase, encoded by WP_046316140.1.